# Cell wall organisation > lignin > monolignol biosynthesis > ferulate 5-hydroxylase (F5H)

Organism: Ceratophyllum demersum
Source: MapMan bin assignment (PLAZA 5.0)

Genes assigned to this bin (2):
- CDE07G0849
- CDE09G0860

Identifier: 21.6.1.6
Parent bin: Cell wall organisation > lignin > monolignol biosynthesis
